Clusters of the STRING functional association network
Organism: Phoenix dactylifera

RNA-directed DNA polymerase activity, and Reverse transcriptase (RNA-dependent DNA polymerase): LOC103697774, LOC103699016, LOC103699235, LOC103699741, LOC103716131
Mixed, incl. Heme transport, and Domain X: LOC103705089, LOC108511743, atp4, ccmFc, rps1, ccmFn, mttB, ccmB, matR, ccmC
Reverse transcriptase (RNA-dependent DNA polymerase), and Catalytic activity, acting on a nucleic acid: LOC103698583, LOC103698754, LOC103699684, LOC103699848, LOC103722691
Heme transport, and Domain X: ccmFc, ccmFn, ccmB, matR, ccmC
SANT  SWI3, ADA2, N-CoR and TFIIIB DNA-binding domains: LOC103695785, LOC103695972, LOC103699977, LOC103700094, LOC103700432, LOC103701022, LOC103704311, LOC103704897, LOC103705886, LOC103707032, LOC103707702, LOC103708148, LOC103708362, LOC103708616, LOC103709098, LOC103709661, LOC103709857, LOC103711097, LOC103711302, LOC103711433, LOC103711583, LOC103711951, LOC103712274, LOC103712886, LOC103713671, LOC103714738, LOC103715005, LOC103715730, LOC103718184, LOC103718814, LOC103720134, LOC103720268, LOC103720486, LOC103720775, LOC103722204, LOC103722437, LOC103695974, LOC103724184, LOC103698631, LOC108510996, LOC103708649, LOC103714507, LOC103719563, LOC103698332, LOC103698771, LOC103703110, LOC103703278, LOC103705860, LOC103703771, LOC103705801, LOC113462933, LOC103713740, LOC103715509, LOC103712142, LOC103720160, LOC113463338
SANT  SWI3, ADA2, N-CoR and TFIIIB DNA-binding domains: LOC103695785, LOC103699977, LOC103700094, LOC103700432, LOC103701022, LOC103704311, LOC103704897, LOC103705886, LOC103707032, LOC103707702, LOC103708362, LOC103708616, LOC103709098, LOC103709661, LOC103709857, LOC103711097, LOC103711302, LOC103711951, LOC103712274, LOC103712886, LOC103713671, LOC103714738, LOC103715005, LOC103715730, LOC103718814, LOC103720134, LOC103720268, LOC103720486, LOC103720775, LOC103722204, LOC103722437, LOC103695974, LOC103724184, LOC103698631, LOC108510996, LOC103708649, LOC103714507, LOC103719563, LOC103698332, LOC103698771, LOC103703110, LOC103703278, LOC103705860, LOC103703771, LOC103705801, LOC113462933, LOC103713740, LOC103715509, LOC103712142, LOC103720160, LOC113463338
SANT  SWI3, ADA2, N-CoR and TFIIIB DNA-binding domains: LOC103695785, LOC103699977, LOC103700094, LOC103700432, LOC103701022, LOC103704311, LOC103705886, LOC103707032, LOC103707702, LOC103708362, LOC103708616, LOC103709098, LOC103709661, LOC103709857, LOC103711097, LOC103712274, LOC103712886, LOC103713671, LOC103714738, LOC103715005, LOC103715730, LOC103718814, LOC103720268, LOC103720486, LOC103720775, LOC103722204, LOC103722437, LOC103695974, LOC103724184, LOC108510996, LOC103708649, LOC103714507, LOC103719563, LOC103698332, LOC103698771, LOC103703110, LOC103703278, LOC103705860, LOC103705801, LOC113462933, LOC103713740, LOC103715509, LOC103712142, LOC103720160, LOC113463338
SANT  SWI3, ADA2, N-CoR and TFIIIB DNA-binding domains: LOC103695785, LOC103699977, LOC103700094, LOC103700432, LOC103701022, LOC103704311, LOC103705886, LOC103707032, LOC103707702, LOC103708362, LOC103708616, LOC103709098, LOC103709661, LOC103711097, LOC103712274, LOC103712886, LOC103713671, LOC103715005, LOC103715730, LOC103718814, LOC103720268, LOC103722204, LOC103722437, LOC103695974, LOC103724184, LOC108510996, LOC103714507, LOC103719563, LOC103698771, LOC103703278, LOC103705860, LOC103705801, LOC113462933, LOC103713740, LOC103715509, LOC103720160, LOC113463338
SANT  SWI3, ADA2, N-CoR and TFIIIB DNA-binding domains: LOC103699977, LOC103700094, LOC103701022, LOC103705886, LOC103707032, LOC103707702, LOC103708362, LOC103709098, LOC103709661, LOC103720268, LOC103722204, LOC108510996, LOC103714507, LOC103698771, LOC103703278, LOC103705860, LOC103705801, LOC113462933, LOC103713740, LOC103715509, LOC103720160, LOC113463338
Mixed, incl. Regulation of secondary cell wall biogenesis, and Cell cycle G2/M phase transition: LOC103700094, LOC103701022, LOC103707032, LOC103708362, LOC103720268, LOC103722204, LOC103714507, LOC103698771, LOC103703278, LOC103705860, LOC103705801, LOC113462933, LOC103713740, LOC103715509, LOC103720160, LOC113463338
Mixed, incl. Cell cycle G2/M phase transition, and Regulation of anthocyanin biosynthetic process: LOC103722204, LOC103698771, LOC103703278, LOC103705801, LOC103720160
Mixed, incl. Regulation of secondary cell wall biogenesis, and Morphogenesis of a branching structure: LOC103700094, LOC103707032, LOC103714507, LOC103705860, LOC113462933, LOC103713740, LOC113463338
SANT  SWI3, ADA2, N-CoR and TFIIIB DNA-binding domains: LOC103699977, LOC103705886, LOC103707702, LOC103709098, LOC103709661, LOC108510996
Regulation of secondary cell wall biogenesis, and SANT  SWI3, ADA2, N-CoR and TFIIIB DNA-binding domains: LOC103695785, LOC103700432, LOC103704311, LOC103708616, LOC103711097, LOC103712274, LOC103712886, LOC103713671, LOC103715005, LOC103715730, LOC103718814, LOC103722437, LOC103695974, LOC103724184, LOC103719563
Regulation of secondary cell wall biogenesis, and SANT  SWI3, ADA2, N-CoR and TFIIIB DNA-binding domains: LOC103700432, LOC103711097, LOC103715730, LOC103724184, LOC103719563
Mixed, incl. Positive regulation of auxin mediated signaling pathway, and Formation of anatomical boundary: LOC103695785, LOC103704311, LOC103712886, LOC103713671, LOC103718814, LOC103722437
Mixed, incl. Blue light signaling pathway, and Regulation of cell morphogenesis involved in differentiation: LOC103714738, LOC103720486, LOC103720775, LOC103708649, LOC103698332, LOC103703110, LOC103712142
Formation of anatomical boundary, and Regulation of cell population proliferation: LOC103699730, LOC103700894, LOC103702960, LOC103707675, LOC103708070, LOC103708127, LOC103709082, LOC103716419, LOC103717038, LOC103695557, LOC108511519
Formation of anatomical boundary, and Stomatal movement: LOC103702960, LOC103707675, LOC103709082, LOC103716419, LOC103717038, LOC103695557
Mixed, incl. Borate transport, and Histone H3-K14 acetylation: LOC103696754, LOC103698933, LOC103700941, LOC103705419, LOC103710296, LOC103714777, LOC103720884, LOC103722668, LOC103711112, LOC103710554
Borate transport, and Regulation of flower development: LOC103700941, LOC103705419, LOC103710296, LOC103722668, LOC103710554
Mixed, incl. Regulation of meiotic nuclear division, and Regulation of cytokinesis: LOC103695945, LOC103696888, LOC103714531, LOC113461133, LOC103715028
Mixed, incl. Eukaryotic-type carbonic anhydrase, and mRNA 3-UTR binding: LOC103695942, LOC103696687, LOC103698670, LOC103703625, LOC103708310, LOC103714636, LOC103715633, LOC103716006, LOC103721150, LOC103722257, LOC103724379, LOC103711750, LOC103705397, LOC103721318
ABC transporters in lipid homeostasis, and SANT  SWI3, ADA2, N-CoR and TFIIIB DNA-binding domains: LOC103708206, LOC103711283, LOC103722225, LOC103707933, LOC103716128, LOC103722973
Mixed, incl. Proanthocyanidin biosynthetic process, and Epidermal cell fate specification: LOC103697153, LOC103702630, LOC103702783, LOC103702844, LOC103702951, LOC103703277, LOC103704898, LOC103708013, LOC103708017, LOC103710235, LOC103710320, LOC103712648, LOC103712638, LOC103716377, LOC103720166, LOC103696297, LOC103703720, LOC103721832, LOC103723489, LOC113462868, LOC103717680
Proanthocyanidin biosynthetic process, and Epidermal cell fate specification: LOC103697153, LOC103702844, LOC103703277, LOC103704898, LOC103708013, LOC103710235, LOC103712638, LOC103720166, LOC103696297, LOC103703720
Proanthocyanidin biosynthetic process, and Positive regulation of anthocyanin metabolic process: LOC103704898, LOC103708013, LOC103712638, LOC103696297, LOC103703720
Eukaryotic-type carbonic anhydrase, and mRNA 3-UTR binding: LOC103695942, LOC103696687, LOC103698670, LOC103716006, LOC103721150
Epidermal cell fate specification, and Regulation of anthocyanin biosynthetic process: LOC103702951, LOC103708017, LOC103710320, LOC103721832, LOC103717680
Mixed, incl. Extracellular matrix, and Salt stress response/antifungal: LOC103695447, LOC103695466, LOC103699829, LOC103700097, LOC103700900, LOC103701916, LOC103703442, LOC103703581, LOC103706180, LOC103706215, LOC103712389, LOC103714603, LOC103720469, LOC103720607, LOC103703582, LOC103716909
Mixed, incl. Extracellular matrix, and Xyloglucan biosynthetic process: LOC103695447, LOC103695466, LOC103699829, LOC103700097, LOC103700900, LOC103706180, LOC103712389, LOC103714603, LOC103720469, LOC103720607, LOC103716909
Extracellular matrix, and SANT  SWI3, ADA2, N-CoR and TFIIIB DNA-binding domains: LOC103695447, LOC103695466, LOC103700900, LOC103706180, LOC103720469, LOC103720607
Xyloglucan biosynthetic process, and Arachidonate production from DAG: LOC103699829, LOC103700097, LOC103712389, LOC103714603, LOC103716909
Mixed, incl. Cinnamic acid metabolic process, and Negative regulation of response to alcohol: LOC103695501, LOC103695882, LOC103698318, LOC103698384, LOC103701316, LOC103702644, LOC103707533, LOC103713075, LOC103713538, LOC103713917, LOC103717906, LOC103719395, LOC103719961, LOC103722888, LOC113463145
Negative regulation of response to alcohol, and Regulation of timing of meristematic phase transition: LOC103695882, LOC103713075, LOC103713538, LOC103722888, LOC113463145
Cinnamic acid metabolic process, and Arachidonate production from DAG: LOC103695501, LOC103698384, LOC103701316, LOC103702644, LOC103719961
Mixed, incl. Protein of unknown function (DUF679), and Plasma membrane fusion: LOC103696947, LOC103698065, LOC103700896, LOC103702370, LOC103704181, LOC103704974, LOC103705112, LOC103716395, LOC103718000, LOC103697441, LOC103723711, LOC103724217
Mixed, incl. Plasma membrane fusion, and Cell cycle G2/M phase transition: LOC103698065, LOC103700896, LOC103704974, LOC103705112, LOC103716395, LOC103723711, LOC103724217
Mixed, incl. Regulation of DNA repair, and Pollen exine formation: LOC103696469, LOC103696821, LOC103699985, LOC103700111, LOC103700412, LOC103701228, LOC103703795, LOC103704727, LOC103705181, LOC103705219, LOC103705184, LOC103706657, LOC103707873, LOC103708899, LOC103709386, LOC103709711, LOC103710017, LOC103711469, LOC103711654, LOC103713073, LOC103713727, LOC103714550, LOC103714773, LOC103715171, LOC103714992, LOC103717513, LOC103718795, LOC103719060, LOC103719331, LOC103721084, LOC103721659, LOC103722186, LOC103724313, LOC103702220, LOC103708165, LOC103713878, LOC103716895, LOC103723765, LOC103696046, LOC103697106, LOC103723067, LOC103705183, LOC103706473, LOC103708431, LOC103712869, LOC103713256, LOC103719202, LOC103720417
Mixed, incl. Regulation of gene silencing by RNA, and Triphosphatase activity: LOC103696469, LOC103696821, LOC103700111, LOC103701228, LOC103703795, LOC103704727, LOC103705181, LOC103705184, LOC103707873, LOC103708899, LOC103709711, LOC103710017, LOC103711469, LOC103711654, LOC103713073, LOC103714992, LOC103718795, LOC103719060, LOC103721659, LOC103722186, LOC103708165, LOC103716895, LOC103705183, LOC103706473, LOC103708431, LOC103713256, LOC103719202
